MapMan bin: Lipid metabolism > fatty acid metabolism > acetyl-CoA generation > plastidial pyruvate dehydrogenase complex > E1 pyruvate dehydrogenase subcomplex > subunit beta
Species: Solanum tuberosum
Database: MapMan bin assignment (Mercator4 v7, UniTato)
Identifier: 5.1.2.2.1.2
Parent bin: Lipid metabolism > fatty acid metabolism > acetyl-CoA generation > plastidial pyruvate dehydrogenase complex > E1 pyruvate dehydrogenase subcomplex

Genes assigned to this bin (4):
LOC102604284, Soltu.DM.04G004400, Soltu.DM.08G007030, Sotub03g006930
